Nitrogen metabolism - Porphyromonas sp. oral taxon 275
KEGG pathway porp00910
Organism: Porphyromonas sp. oral taxon 275 (Prokaryotes > Bacteria > Bacteroidota > Porphyromonas)
Genes are placed on KEGG's reference pathway by orthology. The organism may not use every step.
Class: Metabolism > Energy metabolism

The biological process of the nitrogen cycle is a complex interplay among different microorganisms catalyzing different reactions, where nitrogen is found in various oxidation states ranging from +5 in nitrate to -3 in ammonia. The core nitrogen cycle involves four reduction pathways and two oxidation pathways. Nitrogen fixation is the process of reducing atmospheric molecular nitrogen to ammonia, a biologically useful reduced form incorporated into amino acids and other vital compounds. The ability of fixing atmospheric nitrogen by the nitrogenase enzyme complex is present in restricted prokaryotes (diazotrophs). The other reduction pathways are assimilatory nitrate reduction and dissimilatory nitrate reduction both for conversion to ammonia, and denitrification. Denitrification is a respiration in which nitrate or nitrite is reduced as a terminal electron acceptor under low oxygen or anoxic conditions, producing gaseous nitrogen compounds (N2, NO and N2O) to the atmosphere. The two oxidation pathways are nitrification and anaerobic ammonium oxidation (anammox). Nitrification is the oxidation of ammonia (NH3) with oxygen into nitrite followed by the oxidation of nitrite into nitrate. The first step is performed by ammonia-oxidizing microorganisms (e.g., Nitrosomonas and Nitrosococcus) and the second step by nitrite-oxidizing microorganisms (e.g., Nitrobacter). Anammox is a biochemical process of oxidizing ammonium (NH4+) into dinitrogen gas (N2) using nitrite as an electron acceptor. It occurs in the anammoxosome, a membrane bound compartment inside the cytoplasm, of anammox bacteria (e.g., Planctomycetes).

## Reactions
Nitric oxide => Nitrous oxide. 2 Nitric oxide + 2 Ferrocytochrome c + 2 H+ <=> Nitrous oxide + 2 Ferricytochrome c + H2O (R00294, EC 1.7.2.5). Catalysed by nitric oxide reductase subunit B: J4862_00290.
Nitrite => Ammonia. Ammonia + 2 H2O + 6 Ferricytochrome c <=> Nitrite + 6 Ferrocytochrome c + 6 H+ (R05712, EC 1.7.2.2). Catalysed by nitrite reductase (cytochrome c-552): nrfA (J4862_05235); cytochrome c nitrite reductase small subunit: nrfH (J4862_05240).
Ammonia => L-Glutamine. ATP + L-Glutamate + Ammonia <=> ADP + Orthophosphate + L-Glutamine (R00253, EC 6.3.1.2). Catalysed by glutamine synthetase: J4862_05550.
L-Glutamate <=> Ammonia. L-Glutamate + NADP+ + H2O <=> 2-Oxoglutarate + Ammonia + NADPH + H+ (R00248, EC 1.4.1.13, 1.4.1.4). Catalysed by glutamate dehydrogenase (NADP+): gdhA (J4862_02085); glutamate synthase (NADPH) small chain: gltA (J4862_04405).
L-Glutamine => L-Glutamate. 2 L-Glutamate + NADP+ <=> L-Glutamine + 2-Oxoglutarate + NADPH + H+ (R00114, EC 1.4.1.13). Catalysed by glutamate synthase (NADPH) small chain: gltA.
